Pathway: Pentose and glucuronate interconversions - Bacillus cabrialesii
KEGG pathway bcab00040
Organism: Bacillus cabrialesii (Prokaryotes > Bacteria > Bacilli > Bacillus)
Projected from a reference pathway through KEGG orthologs, so not all of it need apply to this organism.
Class: Metabolism > Carbohydrate metabolism

## Galacturonate degradation, bacteria, galacturonate => pyruvate + glyceraldehyde-3P (module M00631, complete in this genome)
1) D-Galacturonate <=> D-Tagaturonate (R01983, EC 5.3.1.12). Catalysed by glucuronate isomerase: uxaC (EFK13_06880).
2) D-Tagaturonate => D-Altronate. D-Altronate + NAD+ <=> D-Tagaturonate + NADH + H+ (R02555, EC 1.1.1.58). Catalysed by tagaturonate reductase: EFK13_06920.
3) D-Altronate => 2-Dehydro-3-deoxy-D-gluconate. D-Altronate <=> 2-Dehydro-3-deoxy-D-gluconate + H2O (R01540, EC 4.2.1.7). Catalysed by altronate hydrolase: EFK13_06925.
4) 2-Dehydro-3-deoxy-D-gluconate <=> 2-Dehydro-3-deoxy-6-phospho-D-gluconate. ATP + 2-Dehydro-3-deoxy-D-gluconate <=> ADP + 2-Dehydro-3-deoxy-6-phospho-D-gluconate (R01541, EC 2.7.1.45). Catalysed by 2-dehydro-3-deoxygluconokinase: kdgK (EFK13_11200).
5) 2-Dehydro-3-deoxy-6-phospho-D-gluconate <=> Pyruvate + D-Glyceraldehyde 3-phosphate. 2-Dehydro-3-deoxy-6-phospho-D-gluconate <=> D-Glyceraldehyde 3-phosphate + Pyruvate (R05605, EC 4.1.2.14). Catalysed by 2-dehydro-3-deoxyphosphogluconate aldolase / (4S)-4-hydroxy-2-oxoglutarate aldolase: eda (EFK13_11195).

## Further reactions
- UDP-glucose <=> UDP-glucuronate. UDP-glucose + H2O + 2 NAD+ <=> UDP-glucuronate + 2 NADH + 2 H+ (R00286, EC 1.1.1.22). Catalysed by UDPglucose 6-dehydrogenase: EFK13_15685, tuaD (EFK13_18300), uglF (EFK13_18615).
- Xylitol <=> D-Xylulose. Xylitol + NAD+ <=> D-Xylulose + NADH + H+ (R01896, EC 1.1.1.14). Catalysed by L-iditol 2-dehydrogenase: gutB (EFK13_03590).
- D-Xylulose <=> D-Xylulose 5-phosphate. ATP + D-Xylulose <=> ADP + D-Xylulose 5-phosphate (R01639, EC 2.7.1.17). Catalysed by xylulokinase: xylB (EFK13_09705).
- Digalacturonate => D-Galacturonate. Digalacturonate + H2O <=> 2 D-Galacturonate (R07413, EC 3.2.1.67). Catalysed by galacturan 1,4-alpha-galacturonidase: lplD (EFK13_04120).
- D-Glucose 1-phosphate => UDP-glucose. UTP + D-Glucose 1-phosphate <=> Diphosphate + UDP-glucose (R00289, EC 2.7.7.9). Catalysed by UTP--glucose-1-phosphate uridylyltransferase: galU (EFK13_10040), EFK13_15680, galU (EFK13_18345).
- D-Glucuronate <=> D-Fructuronate (R01482, EC 5.3.1.12). Catalysed by glucuronate isomerase: uxaC.
- D-Mannonate <=> 2-Dehydro-3-deoxy-D-gluconate. D-Mannonate <=> 2-Dehydro-3-deoxy-D-gluconate + H2O (R05606, EC 4.2.1.8). Catalysed by mannonate dehydratase: uxuA (EFK13_06900).
- L-Xylulose <=> L-Xylulose 1-phosphate. ATP + L-Xylulose <=> ADP + L-Xylulose 1-phosphate (R01902, EC 2.7.1.5). Catalysed by rhamnulokinase: rhaB (EFK13_15980).
- 2,5-Dioxopentanoate => 2-Oxoglutarate. 2,5-Dioxopentanoate + NAD+ + H2O <=> 2-Oxoglutarate + NADH + H+ (R11768, EC 1.2.1.-). Catalysed by alpha-ketoglutaric semialdehyde dehydrogenase: EFK13_01615.
- D-Xylose <=> D-Xylulose (R01432, EC 5.3.1.5). Catalysed by xylose isomerase: xylA (EFK13_09700).
- D-Xylulose <=> D-Lyxose (R01898, EC 5.3.1.15). Catalysed by D-lyxose ketol-isomerase: lyxE (EFK13_02555).
- Pectate => 4-(4-Deoxy-alpha-D-gluc-4-enuronosyl)-D-galacturonate. Pectate <=> 4-(4-Deoxy-alpha-D-gluc-4-enuronosyl)-D-galacturonate + Pectate (R02361, EC 4.2.2.2). Catalysed by pectate lyase: EFK13_04320; pectate lyase C: pelC (EFK13_17955).
- 5-Dehydro-4-deoxy-D-glucuronate <=> (4S)-4,6-Dihydroxy-2,5-dioxohexanoate (R04383, EC 5.3.1.17). Catalysed by 4-deoxy-L-threo-5-hexosulose-uronate ketol-isomerase: kduI (EFK13_11210).
- 2-Dehydro-3-deoxy-D-gluconate <=> (4S)-4,6-Dihydroxy-2,5-dioxohexanoate. 2-Dehydro-3-deoxy-D-gluconate + NAD+ <=> (4S)-4,6-Dihydroxy-2,5-dioxohexanoate + NADH + H+ (R01542, EC 1.1.1.127). Catalysed by 2-dehydro-3-deoxy-D-gluconate 5-dehydrogenase: kduD (EFK13_11215).
- D-Ribulose 5-phosphate <=> D-Xylulose 5-phosphate (R01529, EC 5.1.3.1). Catalysed by ribulose-phosphate 3-epimerase: rpe (EFK13_08720).
- D-Ribulose <=> D-Ribulose 5-phosphate. ATP + D-Ribulose <=> ADP + D-Ribulose 5-phosphate (R01526, EC 2.7.1.16). Catalysed by L-ribulokinase: araB (EFK13_14650).
- L-Arabinose <=> L-Ribulose (R01761, EC 5.3.1.4). Catalysed by L-arabinose isomerase: araA (EFK13_14655).
- L-Ribulose <=> L-Ribulose 5-phosphate. ATP + L-Ribulose <=> ADP + L-Ribulose 5-phosphate (R02439, EC 2.7.1.16). Catalysed by L-ribulokinase: araB.
- L-Ribulose 5-phosphate <=> D-Xylulose 5-phosphate (R05850, EC 5.1.3.4). Catalysed by L-ribulose-5-phosphate 4-epimerase: araD (EFK13_14645).

## Modules complete in this genome
- Galacturonate degradation, bacteria, galacturonate => pyruvate + glyceraldehyde-3P (M00631)
